FAD biosynthesis in Jannaschia helgolandensis

Class: Cofactor biosynthesis. Proteins placed by automatic annotation (unreviewed entries).

Sub-pathway: FAD from FMN
Step 1 of 1: FAD synthase (EC 2.7.7.2); riboflavin kinase (EC 2.7.1.26). Genes: SAMN04488526_2919 (A0A1H7R342)
  FMN + ATP + H(+) = FAD + diphosphate [RHEA:17237]
  riboflavin + ATP = FMN + ADP + H(+) [RHEA:14357]
